Organism: Trifolium pratense
Source: MapMan bin assignment (PLAZA 5.0)

Genes assigned to this bin (4):
TPR.G15467, TPR.G39005, TPR.G12522, TPR.G31512

MapMan bin: Photosynthesis > photophosphorylation > photosystem II > assembly > thioredoxin (TRX-M)
Identifier: 1.1.1.3.22
Parent bin: Photosynthesis > photophosphorylation > photosystem II > assembly
